One subsystem of AGORA2 Halomonas campaniensis LS21, a genome-scale metabolic model of Halomonas campaniensis LS21, version 2.01: 27 reactions and 18 genes.
Reactions are grouped by the subsystem they have in other AGORA2 strains.

1. Cobinamide adenyltransferase, EC 2.5.1.17
   ATP + Cobinamide + H+ <=> Adenosyl cobinamide + triphosphate(5-)  (cytoplasm)
   Genes: FF32_RS17315 or FF32_RS12750
   MetaNetX MNXR81868

2. Adenosyl cobinamide kinase, EC 2.7.1.156
   Adenosyl cobinamide + ATP => Adenosyl cobinamide phosphate + ADP + H+  (cytoplasm)
   Genes: FF32_RS12675
   MetaNetX MNXR81559

3. Adenosyl cobinamide phosphate guanyltransferase, EC 2.7.1.156
   Adenosyl cobinamide phosphate + GTP + H+ => Adenosine-GDP-cobinamide + Diphosphate  (cytoplasm)
   Genes: FF32_RS12675
   MetaNetX MNXR356

4. Adenosylcobalamin 5-phosphate synthase, EC 3.1.3.73
   Adenosine-GDP-cobinamide + N1-(alpha-D-ribosyl)-5,6-dimethylbenzimidazole => Adenosylcobalamin + GMP + H+  (cytoplasm)
   Genes: FF32_RS12680
   MetaNetX MNXR81563

5. Adenosyl cobinamide kinase (GTP), EC 2.7.1.156
   Adenosyl cobinamide + GTP => Adenosyl cobinamide phosphate + GDP + H+  (cytoplasm)
   Genes: FF32_RS12675
   MetaNetX MNXR85460

6. precorrin-2 C20-methyltransferase, EC 2.1.1.130
   S-Adenosyl-L-methionine + cobalt-precorrin 2 => S-Adenosyl-L-homocysteine + cobalt-precorrin 3 + H+  (cytoplasm)
   Genes: FF32_RS12780
   MetaNetX MNXR82029

7. S adenosyl L methionine precorrin 1 C methyltransferase
   S-Adenosyl-L-methionine + Precorrin 1 <=> S-Adenosyl-L-homocysteine + dihydrosirohydrochlorin  (cytoplasm)
   Genes: FF32_RS13695 or FF32_RS10075
   MetaNetX MNXR6043

8. S adenosyl L methionine uroporphyrinogen III C methyltransferase
   S-Adenosyl-L-methionine + Uroporphyrinogen III <=> S-Adenosyl-L-homocysteine + H+ + Precorrin 1  (cytoplasm)
   Genes: FF32_RS13695 or FF32_RS10075
   MetaNetX MNXR5475

9. precorrin-2 C20-methyltransferase, EC 2.1.1.130
   S-Adenosyl-L-methionine + dihydrosirohydrochlorin => S-Adenosyl-L-homocysteine + H+ + Precorrin 3 A  (cytoplasm)
   Genes: FF32_RS12780
   MetaNetX MNXR4115

10. Cobalamin biosynthesis protein CobG, EC 1.14.13.83
   H+ + 0.5 O2 + Precorrin 3 A => Precorrin 3B  (cytoplasm)
   Genes: FF32_RS12770
   MetaNetX MNXR84093

11. precorrin-3B C17-methyltransferase, EC 2.1.1.131
   S-Adenosyl-L-methionine + Precorrin 3B => S-Adenosyl-L-homocysteine + 3 H+ + Precorrin 4  (cytoplasm)
   Genes: FF32_RS12785
   MetaNetX MNXR4114

12. precorrin-4 C11-methyltransferase, EC 2.1.1.133
   S-Adenosyl-L-methionine + Precorrin 4 => S-Adenosyl-L-homocysteine + H+ + Precorrin 5  (cytoplasm)
   Genes: FF32_RS12805
   MetaNetX MNXR4113

13. Precorrin 5 <=> Precorrin 6X, EC 2.1.1.152
   S-Adenosyl-L-methionine + H2O + Precorrin 5 => Acetate + S-Adenosyl-L-homocysteine + H+ + Precorrin 6A  (cytoplasm)
   Genes: FF32_RS12810
   MetaNetX MNXR4564

14. sirohydrochlorin dehydrogenase (NAD), EC 1.3.1.76, 2.1.1.107
   dihydrosirohydrochlorin + NAD+ => H+ + NADH + sirohydrochlorin  (cytoplasm)
   MetaNetX MNXR69898

15. sirohydrochlorin ferrochelatase, EC 2.1.1.107, 1.3.1.76, 4.99.1.4
   Fe2+ + sirohydrochlorin => 3 H+ + Siroheme  (cytoplasm)
   Genes: FF32_RS13695
   MetaNetX MNXR69900

16. precorrin-3B C17-methyltransferase, EC 2.1.1.131
   S-Adenosyl-L-methionine + cobalt-precorrin 3 => S-Adenosyl-L-homocysteine + cobalt-precorrin 4  (cytoplasm)
   Genes: FF32_RS12785
   MetaNetX MNXR68567

17. precorrin-4 C11-methyltransferase, EC 2.1.1.133
   S-Adenosyl-L-methionine + cobalt-precorrin 4 => S-Adenosyl-L-homocysteine + cobalt-precorrin 5 + H+  (cytoplasm)
   Genes: FF32_RS12805
   MetaNetX MNXR68568

18. precorrin-8X methylmutase, EC 5.4.1.2
   cobalt-precorrin 8 <=> Cobyrinate  (cytoplasm)
   Genes: FF32_RS12775
   MetaNetX MNXR82041

19. Oxygen Independent coproporphyrinogen-III oxidase, EC 1.3.99.22
   2 S-Adenosyl-L-methionine + Coproporphyrinogen III => 2 CO2 + 2 5-Deoxyadenosine + 2 L-methionine + Protoporphyrinogen IX  (cytoplasm)
   Genes: FF32_RS02150
   MetaNetX MNXR1273

20. cob(II)yrinic acid a,c-diamide reductase, EC 1.16.8.1
   2 Cob(II)yrinate a,c diamide + NADH => 2 Cob(I)yrinate a,c diamide + H+ + NAD+  (cytoplasm)
   Genes: FF32_RS00870
   MetaNetX MNXR71302

21. cob(I)yrinic acid a,c-diamide adenosyltransferase, EC 2.5.1.17
   ATP + Cob(I)yrinate a,c diamide + H+ => Adenosyl cobyrinate diamide + triphosphate(5-)  (cytoplasm)
   Genes: FF32_RS12750 or FF32_RS17315
   MetaNetX MNXR82082

22. adenosylcobyric acid synthase (glutamine-hydrolysing), EC 6.3.5.10
   Adenosyl cobyrinate diamide + 4 ATP + 4 L-glutamine + 4 H2O => adenosyl-cobyric acid + 4 ADP + 4 L-glutamate + 4 H+ + 4 phosphate  (cytoplasm)
   Genes: FF32_RS13130
   MetaNetX MNXR81554

23. adenosylcobinamide-phosphate synthase, EC 6.3.1.10
   adenosyl-cobyric acid + 1-Aminopropan-2-ol + ATP => Adenosyl cobinamide + ADP + H+ + phosphate  (cytoplasm)
   Genes: FF32_RS12665
   MetaNetX MNXR81553

24. adenosylcobinamide-phosphate synthase, EC 6.3.1.10
   adenosyl-cobyric acid + D-1-Aminopropan-2-ol O-phosphate + ATP => Adenosyl cobinamide phosphate + ADP + H+ + phosphate  (cytoplasm)
   Genes: FF32_RS12665
   MetaNetX MNXR469

25. precorrin-8X methylmutase, EC 5.4.1.2
   H+ + Precorrin 8 => Hydrogenobyrinate  (cytoplasm)
   Genes: FF32_RS12775
   MetaNetX MNXR83577

26. alpha-ribazole 5-phosphate phosphatase, EC 3.1.3.-
   N1-(5-Phospho-alpha-D-ribosyl)-5,6-dimethylbenzimidazole + H2O => phosphate + N1-(alpha-D-ribosyl)-5,6-dimethylbenzimidazole  (cytoplasm)
   Genes: FF32_RS07520
   MetaNetX MNXR4671

27. threonine-phosphate decarboxylase, EC 4.1.1.81
   H+ + L-Threonine O-3-phosphate => D-1-Aminopropan-2-ol O-phosphate + CO2  (cytoplasm)
   Genes: FF32_RS12670
   MetaNetX MNXR5061

Genes: FF32_RS12675, FF32_RS12665, FF32_RS13130, FF32_RS12680, FF32_RS17315, FF32_RS12750, FF32_RS12780, FF32_RS12785, FF32_RS12805, FF32_RS12775, FF32_RS02150, FF32_RS00870, FF32_RS13695, FF32_RS10075, FF32_RS12770, FF32_RS12810, FF32_RS07520, FF32_RS12670

Subsystem: Vitamin B12 metabolism